Bacteriochlorophyll biosynthesis (light-independent) in Glacieibacterium frigidum

Class: Porphyrin-containing compound metabolism. Proteins placed by automatic annotation (unreviewed entries).

Member: ferredoxin:protochlorophyllide reductase (ATP-dependent) (EC 1.3.7.7). Genes: bchL (FMM06_15180, A0A552U9V2), bchN (FMM06_15195, A0A552U9V9), bchB (FMM06_15190, A0A552U9Y4)
  chlorophyllide a + oxidized 2[4Fe-4S]-[ferredoxin] + 2 ADP + 2 phosphate = protochlorophyllide a + reduced 2[4Fe-4S]-[ferredoxin] + 2 ATP + 2 H2O [RHEA:28202]
Member: magnesium-protoporphyrin IX monomethyl ester (oxidative) cyclase (EC 1.14.13.81). Genes: acsF (FMM06_15145, A0A552U9T7)
  Mg-protoporphyrin IX 13-monomethyl ester + 3 NADPH + 3 O2 + 2 H(+) = 3,8-divinyl protochlorophyllide a + 3 NADP(+) + 5 H2O [RHEA:33235]
